Pathway: Fructose and mannose metabolism - Sorangium cellulosum So0157-2
KEGG pathway scu00051
Organism: Sorangium cellulosum So0157-2 (Prokaryotes > Bacteria > Myxococcota > Sorangium)
Projected from a reference pathway through KEGG orthologs, so not all of it need apply to this organism.
Class: Metabolism > Carbohydrate metabolism

[GDP-Man biosynthesis, Man => GDP-Man (module M01015, complete in this genome)]
1) D-Mannose => D-Mannose 6-phosphate. ATP + D-Mannose <=> ADP + D-Mannose 6-phosphate (R01326, EC 2.7.1.1). Catalysed by hexokinase: SCE1572_35830.
2) D-Mannose 6-phosphate <=> D-Mannose 1-phosphate (R01818, EC 5.4.2.8). Catalysed by phosphomannomutase: SCE1572_28860; phosphomannomutase / phosphoglucomutase: SCE1572_46750.
3) D-Mannose 1-phosphate => GDP-mannose. GTP + D-Mannose 1-phosphate <=> Diphosphate + GDP-mannose (R00885, EC 2.7.7.13). Catalysed by mannose-1-phosphate guanylyltransferase: SCE1572_22395; mannose-1-phosphate guanylyltransferase: SCE1572_51445.

[Further reactions]
* D-Fructose 6-phosphate <=> D-Mannose 6-phosphate. D-Mannose 6-phosphate <=> D-Fructose 6-phosphate (R00772, EC 5.3.1.8). Catalysed by mannose-6-phosphate isomerase: SCE1572_28175.
* D-Fructose => D-Fructose 6-phosphate. ATP + D-Fructose <=> ADP + D-Fructose 6-phosphate (R00760, EC 2.7.1.1). Catalysed by hexokinase: SCE1572_35830.
* D-Fructose 6-phosphate => D-Fructose 1,6-bisphosphate. ATP + D-Fructose 6-phosphate <=> ADP + D-Fructose 1,6-bisphosphate (R00756, EC 2.7.1.11). Catalysed by 6-phosphofructokinase 1: SCE1572_13120; ATP-dependent phosphofructokinase / diphosphate-dependent phosphofructokinase: SCE1572_34905.
* D-Fructose 1,6-bisphosphate => D-Fructose 6-phosphate. D-Fructose 1,6-bisphosphate + H2O <=> D-Fructose 6-phosphate + Orthophosphate (R00762, EC 3.1.3.11). Catalysed by fructose-1,6-bisphosphatase I: SCE1572_15430; fructose-1,6-bisphosphatase III: SCE1572_49690.
* D-Fructose 6-phosphate <=> D-Fructose 1,6-bisphosphate. Diphosphate + D-Fructose 6-phosphate <=> Orthophosphate + D-Fructose 1,6-bisphosphate (R00764, EC 2.7.1.90). Catalysed by ATP-dependent phosphofructokinase / diphosphate-dependent phosphofructokinase: SCE1572_34905.
* D-Fructose 1,6-bisphosphate <=> D-Glyceraldehyde 3-phosphate. D-Fructose 1,6-bisphosphate <=> Glycerone phosphate + D-Glyceraldehyde 3-phosphate (R01068, EC 4.1.2.13). Catalysed by fructose-bisphosphate aldolase, class II: SCE1572_11670; fructose-bisphosphate aldolase, class I: SCE1572_15435.
* D-Glyceraldehyde 3-phosphate <=> Glycerone phosphate (R01015, EC 5.3.1.1). Catalysed by triosephosphate isomerase (TIM): tpiA (SCE1572_42720).
* D-Fructose 1-phosphate <=> Glycerone phosphate + D-Glyceraldehyde (R02568, EC 4.1.2.13). Catalysed by fructose-bisphosphate aldolase, class II: SCE1572_11670; fructose-bisphosphate aldolase, class I: SCE1572_15435.
* 1,4-beta-D-Mannan => D-Mannose. 1,4-beta-D-Mannan + (n-1) H2O <=> n D-Mannose (R01332, EC 3.2.1.78). Catalysed by mannan endo-1,4-beta-mannosidase: SCE1572_48930; mannan endo-1,4-beta-mannosidase: SCE1572_35690.
* D-Sorbitol <=> D-Fructose. D-Sorbitol + NAD+ <=> D-Fructose + NADH + H+ (R00875, EC 1.1.1.14). Catalysed by L-iditol 2-dehydrogenase: SCE1572_16515.
* alpha-D-Glucose <=> D-Fructose (R00878, EC 5.3.1.5). Catalysed by xylose isomerase: SCE1572_01290, SCE1572_08390.
* L-Fucose => L-Fucono-1,5-lactone. L-Fucose + NAD+ <=> L-Fucono-1,5-lactone + NADH + H+ (R08926, EC 1.1.1.122). Catalysed by D-threo-aldose 1-dehydrogenase: SCE1572_02300.
* L-Fucono-1,5-lactone => L-Fuconate. L-Fucono-1,5-lactone + H2O <=> L-Fuconate (R10689, EC 3.1.1.120). Catalysed by L-fucono-1,5-lactonase: SCE1572_49230.
* L-Fuconate => 2-Dehydro-3-deoxy-L-fuconate. L-Fuconate <=> 2-Dehydro-3-deoxy-L-fuconate + H2O (R03688, EC 4.2.1.68). Catalysed by L-fuconate dehydratase: SCE1572_11435.

[Modules complete in this genome]
* GDP-Man biosynthesis, Man => GDP-Man (M01015)
* GDP-Man biosynthesis, Fru-6P => GDP-Man (M01000)
